# Valine, leucine and isoleucine degradation - Allofrancisella inopinata
KEGG pathway aii00280
Organism: Allofrancisella inopinata (Prokaryotes > Bacteria > other Gammaproteobacteria > Allofrancisella)
Genes are placed on KEGG's reference pathway by orthology. The organism may not use every step.
Class: Metabolism > Amino acid metabolism

Reactions:
* Enzyme N6-(dihydrolipoyl)lysine => Enzyme N6-(lipoyl)lysine. Enzyme N6-(dihydrolipoyl)lysine + NAD+ <=> Enzyme N6-(lipoyl)lysine + NADH + H+ (R07618, EC 1.8.1.4). Catalysed by dihydrolipoyl dehydrogenase: lpdA (E4K63_06415).
* 2-Methylacetoacetyl-CoA => Propanoyl-CoA + Acetyl-CoA. Propanoyl-CoA + Acetyl-CoA <=> CoA + 2-Methylacetoacetyl-CoA (R00927, EC 2.3.1.16). Catalysed by acetyl-CoA acyltransferase: E4K63_05910.
* Acetyl-CoA <=> Acetoacetyl-CoA. 2 Acetyl-CoA <=> CoA + Acetoacetyl-CoA (R00238, EC 2.3.1.16). Catalysed by acetyl-CoA acyltransferase: E4K63_05910.
